Organism: Pseudorhizobium banfieldiae. Proteins placed by automatic annotation (unreviewed entries).

Member: glucose-1-phosphate adenylyltransferase (EC 2.7.7.27). Genes: glgC (NT26_2752, L0NI31)
  alpha-D-glucose 1-phosphate + ATP + H(+) = ADP-alpha-D-glucose + diphosphate [RHEA:12120]
Member: starch synthase (EC 2.4.1.21). Genes: glgA (NT26_2753, L0NJK7), glgA (NT26_2913, L0NK32)
  [(1->4)-alpha-D-glucosyl](n) + ADP-alpha-D-glucose = [(1->4)-alpha-D-glucosyl](n+1) + ADP + H(+) [RHEA:18189]
Other members. Genes: glgB (NT26_2211, L0NFR6), glgB (NT26_2751, L0NHB4)

Pathway: glycogen biosynthesis (glycan biosynthesis) in Pseudorhizobium banfieldiae.
